# Monobactam biosynthesis - Xanthobacter dioxanivorans
KEGG pathway xdi00261
Organism: Xanthobacter dioxanivorans (Prokaryotes > Bacteria > Alphaproteobacteria > Xanthobacter)
Genes are placed on KEGG's reference pathway by orthology. The organism may not use every step.
Class: Metabolism > Biosynthesis of other secondary metabolites

Monobactams are beta-lactam antibiotics containing a monocyclic beta-lactam nucleus, which is structurally different from penicillin and cephalosporin core structures with another fused ring. This diagram shows biosynthesis of nocardicin A, a naturally occurring monobactam, via the pentapeptide formed by condensation of L-4-hydroxyphenylglycine (L-pHPG), L-arginine and L-serine. Other naturally occurring monobactams are also shown but the biosynthetic pathway is not yet fully characterized. Sulfazecin and other 3-aminomonobactamic acid derivatives are derived from serine or threonine, and tabtoxinine-beta-lactam is a phytotoxin. Aztreonam, a synthetic monobactam originally isolated as SQ 26,180 from Chromobacterium violaceum, is the first clinically used monobactam.

Reactions
  L-4-Hydroxyphenylglycine + L-Arginine + L-Serine => Nocardicin G. 5 ATP + 3 L-4-Hydroxyphenylglycine + L-Arginine + L-Serine + H2O <=> 5 AMP + 5 Diphosphate + Nocardicin G + L-4-Hydroxyphenylglycyl-L-arginine (R10880). Catalysed by MbtH protein: EZH22_22230.
  L-Aspartate => 4-Phospho-L-aspartate. ATP + L-Aspartate <=> ADP + 4-Phospho-L-aspartate (R00480, EC 2.7.2.4). Catalysed by aspartate kinase: EZH22_11165.
  Sulfate => Adenylyl sulfate. ATP + Sulfate <=> Diphosphate + Adenylyl sulfate (R00529, EC 2.7.7.4). Catalysed by bifunctional enzyme CysN/CysC: cysN (EZH22_14740); sulfate adenylyltransferase subunit 2: cysD (EZH22_14745).
  Pyruvate + L-Aspartate 4-semialdehyde => (2S,4S)-4-Hydroxy-2,3,4,5-tetrahydrodipicolinate. L-Aspartate 4-semialdehyde + Pyruvate <=> (2S,4S)-4-Hydroxy-2,3,4,5-tetrahydrodipicolinate + H2O (R10147, EC 4.3.3.7). Catalysed by 4-hydroxy-tetrahydrodipicolinate synthase: EZH22_00875, EZH22_13920, EZH22_15205, EZH22_21715, dapA (EZH22_21755), EZH22_21770, EZH22_22285, EZH22_22840.
  (2S,4S)-4-Hydroxy-2,3,4,5-tetrahydrodipicolinate => 2,3,4,5-Tetrahydrodipicolinate. 2,3,4,5-Tetrahydrodipicolinate + NAD+ + H2O <=> (2S,4S)-4-Hydroxy-2,3,4,5-tetrahydrodipicolinate + NADH + H+ (R04198, EC 1.17.1.8). Catalysed by 4-hydroxy-tetrahydrodipicolinate reductase: EZH22_06425.
  (2S,4S)-4-Hydroxy-2,3,4,5-tetrahydrodipicolinate => 2,3,4,5-Tetrahydrodipicolinate. 2,3,4,5-Tetrahydrodipicolinate + NADP+ + H2O <=> (2S,4S)-4-Hydroxy-2,3,4,5-tetrahydrodipicolinate + NADPH + H+ (R04199, EC 1.17.1.8). Catalysed by 4-hydroxy-tetrahydrodipicolinate reductase: EZH22_06425.

Other genes on the map
  EZH22_08725: aspartate-semialdehyde dehydrogenase [K00133; EC 1.2.1.11]
